# Bacterial chemotaxis - Pseudoxanthomonas mexicana
KEGG pathway pmex02030
Organism: Pseudoxanthomonas mexicana (Prokaryotes > Bacteria > other Gammaproteobacteria > Pseudoxanthomonas)
The steps and any description are KEGG's general ones. This genome's genes are matched to them by orthology.
Class: Cellular Processes > Cell motility

[Interactions and regulation (reference wiring, genes placed by orthology)]
  H4W19_05480 [cheA]/H4W19_05515 [cheA] activates cheY/H4W19_05510 [cheY]/H4W19_01015 [cheY], H4W19_05590 [cheB]/H4W19_04205 [cheB] and H4W19_05635 [cheV] by phosphorylation.
  H4W19_05590 [cheB]/H4W19_04205 [cheB] activates and inhibits H4W19_05525 [mcp] group (H4W19_05525 [mcp], H4W19_05575 [mcp], H4W19_05540 [mcp], H4W19_05550 [mcp], H4W19_05560 [mcp], H4W19_05595 [mcp]) by demethylation.
  H4W19_05525 [mcp] group activates the complex of H4W19_05500 [cheW]/H4W19_05555 [cheW] + H4W19_05480 [cheA]/H4W19_05515 [cheA].
  cheY/H4W19_05510 [cheY]/H4W19_01015 [cheY] acts indirectly on the complex of fliM + fliG.
  The complex of fliM + fliG acts indirectly on the complex of motA/H4W19_05485 [motA] + motD.
  cheD activates H4W19_05525 [mcp] group.
  H4W19_05580 [cheR]/H4W19_04200 [cheR] activates and inhibits H4W19_05525 [mcp] group by methylation.
  H4W19_05470 [cheZ] inhibits cheY/H4W19_05510 [cheY]/H4W19_01015 [cheY] by dephosphorylation.

[Genes]
  H4W19_05525: MCP four helix bundle domain-containing protein [K03406]
  H4W19_05575: MCP four helix bundle domain-containing protein [K03406]
  H4W19_05540: HAMP domain-containing protein [K03406]
  H4W19_05550: HAMP domain-containing protein [K03406]
  H4W19_05560: cache domain-containing protein [K03406]
  H4W19_05595: chemotaxis protein [K03406]
  H4W19_05480: chemotaxis protein CheA [K03407; EC 2.7.13.3]
  H4W19_05515: chemotaxis protein CheA [K03407; EC 2.7.13.3]
  H4W19_05500: purine-binding chemotaxis protein CheW [K03408]
  H4W19_05555: chemotaxis protein CheW [K03408]
  cheY (H4W19_05465): chemotaxis response regulator CheY [K03413]
  H4W19_05510: response regulator [K03413]
  H4W19_01015: response regulator [K03413]
  H4W19_05470: protein phosphatase CheZ [K03414]
  H4W19_05590: chemotaxis response regulator protein-glutamate methylesterase [K03412; EC 3.1.1.61, 3.5.1.44]
  H4W19_04205: chemotaxis protein CheB [K03412; EC 3.1.1.61, 3.5.1.44]
  H4W19_05635: chemotaxis protein CheV [K03415]
  cheD (H4W19_05585): chemoreceptor glutamine deamidase CheD [K03411; EC 3.5.1.44]
  H4W19_05580: chemotaxis protein CheR [K00575; EC 2.1.1.80]
  H4W19_04200: protein-glutamate O-methyltransferase CheR [K00575; EC 2.1.1.80]
  fliG (H4W19_05345): flagellar motor switch protein FliG [K02410]
  fliM (H4W19_05375): flagellar motor switch protein FliM [K02416]
  H4W19_05485: flagellar motor protein [K02556]
  motA (H4W19_11805): flagellar motor stator protein MotA [K02556]
  motD (H4W19_05490): flagellar motor protein MotD [K02557]
